Organism: Alteromonas naphthalenivorans. Proteins placed by automatic annotation (unreviewed entries).

Sub-pathway: sulfite from sulfate
Step 1 of 3: sulfate adenylyltransferase (EC 2.7.7.4). Genes: cysD (ambt_12420, F5ZDP2), cysN (ambt_12435, F5ZDP5)
  sulfate + ATP + H(+) = adenosine 5'-phosphosulfate + diphosphate [RHEA:18133]
Step 2 of 3: adenylyl-sulfate kinase (EC 2.7.1.25). Genes: cysC (ambt_12425, F5ZDP3)
  adenosine 5'-phosphosulfate + ATP = 3'-phosphoadenylyl sulfate + ADP + H(+) [RHEA:24152]
Step 3 of 3: phosphoadenylyl-sulfate reductase (thioredoxin) (EC 1.8.4.8). Genes: cysH (ambt_00755, F5Z9E2)
  [thioredoxin]-disulfide + sulfite + adenosine 3',5'-bisphosphate + 2 H(+) = [thioredoxin]-dithiol + 3'-phosphoadenylyl sulfate [RHEA:11724]

Sub-pathway: hydrogen sulfide from sulfite (NADPH route)
Step 1 of 1: assimilatory sulfite reductase (NADPH) (EC 1.8.1.2). Genes: ambt_00745 (F5Z9E0), cysI (ambt_00750, F5Z9E1)
  hydrogen sulfide + 3 NADP(+) + 3 H2O = sulfite + 3 NADPH + 4 H(+) [RHEA:13801]

Pathway: hydrogen sulfide biosynthesis (sulfur metabolism) in Alteromonas naphthalenivorans.
